# Ether lipid metabolism - Pectobacterium actinidiae
KEGG pathway pacb00565
Organism: Pectobacterium actinidiae (Prokaryotes > Bacteria > Enterobacteria > Pectobacterium)
Genes are placed on KEGG's reference pathway by orthology. The organism may not use every step.
Class: Metabolism > Lipid metabolism

## Reactions
O-1-Alk-1-enyl-2-acyl-sn-glycero-3-phosphoethanolamine => 1-(1-Alkenyl)-sn-glycero-3-phosphoethanolamine. O-1-Alk-1-enyl-2-acyl-sn-glycero-3-phosphoethanolamine + H2O <=> 1-(1-Alkenyl)-sn-glycero-3-phosphoethanolamine + Carboxylate (R07379, EC 3.1.1.4). Catalysed by phospholipase A1/A2: pldA (M9782_00530).
1-Radyl-2-acyl-sn-glycero-3-phosphocholine => 1-Organyl-2-lyso-sn-glycero-3-phosphocholine. 1-Radyl-2-acyl-sn-glycero-3-phosphocholine + H2O <=> 1-Organyl-2-lyso-sn-glycero-3-phosphocholine + Carboxylate (R07387, EC 3.1.1.4). Catalysed by phospholipase A1/A2: pldA.
